Organism: Mus musculus (translated from human by orthology)

Regulation collected from pathway and interaction resources:
- Sumo1 (Small ubiquitin-related modifier 1) activates [this gene product] [HINT, HPRD-phos, Lit-BM-17, SPIKE; PMID 14527952, 17498654, 18348865]
- Cdk1 (Cyclin-dependent kinase 1) acts on [this gene product] [HPRD, PhosphoPoint, SPIKE; PMID 10497277, 16189514]
- Cdk2 (Cyclin-dependent kinase 2) inhibits [this gene product] [PhosphoSite, SIGNOR, SPIKE, iPTMnet; PMID 18246121]
- Ep300 (Histone acetyltransferase p300) activates [this gene product] [HPRD, SPIKE; PMID 15964811]
- Gsk3b (Glycogen synthase kinase-3 beta) activates [this gene product] [REACH, SIGNOR; PMID 25821988]
- Lmtk3 acts on [this gene product] [PhosphoPoint, SPIKE; PMID 16169070]
- Map3k3 (Mitogen-activated protein kinase kinase kinase 3) acts on [this gene product] [HPRD, PhosphoPoint, SPIKE; PMID 16169070]
- Signalling regulators without a cited paper, each activates [this gene product]: Mapk8 [PhosphoNetworks, Wang]
- Ar (Androgen receptor) induces transcription of [this gene product] [DoRothEA-A, ExTRI, HTRIdb, IntAct, PAZAR, ReMap, DoRothEA confidence A; PMID 15334066, 16637071, 20610535]
- Foxp3 (Forkhead box protein P3) regulates transcription of [this gene product] [HTRIdb; PMID 20554955]
- Transcription factors without a cited paper, each regulates transcription of [this gene product]: Erg [IntAct, ReMap, DoRothEA confidence B]
- Phosphorylation at Thr282 by Gsk3b [REACH, SIGNOR; PMID 25821988]; Cdk2 [PhosphoSite, SIGNOR; PMID 18246121]
- Binding partners, no direction known: Acp5 [HPRD, SPIKE; PMID 16169070]; Anapc5 [HPRD, SPIKE; PMID 16169070]; Atp7b [HPRD, Lit-BM-17; PMID 16676348]; Bcl6 [HPRD, Lit-BM-17, SPIKE; PMID 11175338]; Bmi1 [HINT, HPRD, SPIKE; PMID 12408802, 19451220, 16189514]; Ccdc85b [HPRD, SPIKE; PMID 16189514]; Cd81 [HPRD, SPIKE; PMID 16169070]; Cep70 [HPRD, HuRI, IntAct, SPIKE; PMID 16189514, 32296183]; Cep72 [HPRD, SPIKE; PMID 16189514]; Cidea [HPRD, SPIKE; PMID 16169070]; Cog6 [HuRI, IntAct; PMID 27107012, 32296183]; Coq6 [HPRD, SPIKE; PMID 16169070]; Dlst [HPRD, SPIKE; PMID 16169070]; Dnaaf5 [HPRD, SPIKE; PMID 16169070]; Dpm1 [HPRD, SPIKE; PMID 16169070]; Eef1a1 [HPRD, Lit-BM-17, SPIKE; PMID 16828757, 17145710]; Eif2s2 [HPRD, SPIKE; PMID 16169070]; Enox1 [HPRD, SPIKE; PMID 16189514]; Esr1 [HPRD, SPIKE; PMID 14521715]; Fcho1 [HPRD, SPIKE; PMID 16169070]; Fhl2 [HPRD, Lit-BM-17, SPIKE; PMID 12145280, 16713569]; Gata1 [HPRD, SPIKE; PMID 12242665, 16189514]; Gata2 [HPRD, SPIKE; PMID 11964310, 16189514]; Gcsh [HPRD, SPIKE; PMID 16169070]; Gstm4 [HPRD, SPIKE; PMID 16169070]; Hbegf [BioGRID, HINT, HPRD, Lit-BM-17; PMID 15219838, 14597771]; Hdac1 [HINT, HPRD, InnateDB, IntAct, SPIKE; PMID 15467736, 16024608, 19523849, 23898169, 29997244, 37398436, 9486654, 9627120, 9765306, 32814053, 16189514]; Hdac4 [HINT, HPRD; PMID 11929873, 15467736]; Hdac5 [HINT, HPRD; PMID 11929873, 15467736]; Hdac6 [HPRD, SPIKE; PMID 15467736, 16189514]
- Binding partners, no direction known: Hdac7 [HPRD, SPIKE; PMID 11929873, 16189514]; Il6 [HPRD, Lit-BM-17, SPIKE; PMID 16169070, 25241761]; Krt40 [HINT, HuRI, IntAct; PMID 26871637, 25416956, 32296183]; Krtap4-2 [HPRD, SPIKE; PMID 16189514, 16713569]; Krtap4-24 [HPRD, SPIKE; PMID 16189514, 16713569]; Krtap4-25 [HPRD, SPIKE; PMID 16189514, 16713569]; Krtap4-7 [HPRD, SPIKE; PMID 16189514, 16713569]; Lamtor5 [HPRD, HuRI, IntAct, Lit-BM-17, SPIKE; PMID 16169070, 23414517, 25416956, 32296183]; Ldoc1 [HPRD, HuRI, IntAct, SPIKE; PMID 16189514, 32296183]; Lsm2 [HPRD, SPIKE; PMID 16169070]; Lyar [HPRD, SPIKE; PMID 16169070]; Mcub [HPRD, SPIKE; PMID 16169070]; Ncor1 [HINT, HPRD, SPIKE; PMID 11865059, 16024608, 9531570, 16713569]; Ncor2 [DIP, HINT, HPRD, Lit-BM-17; PMID 9824158, 14982881, 16024608, 9256429, 9765306, 11865059, 24821727]; Nr3c1 [HPRD, SPIKE; PMID 14521715, 16189514]; Pafah1b3 [HPRD, SPIKE; PMID 16169070]; Pgam5 [HPRD, SPIKE; PMID 16169070]; Plscr1 [HPRD, SPIKE; PMID 16189514, 16713569]; Pnrc2 [HPRD, SPIKE; PMID 16169070]; Psmd11 [HPRD, SPIKE; PMID 16169070]; Psmd2 [HPRD, SPIKE; PMID 16169070]; Qtrt1 [HPRD, SPIKE; PMID 16169070]; Rab27a [HPRD, SPIKE; PMID 16169070]; Rara [HPRD, Lit-BM-17, SPIKE; PMID 14521715, 16713569]; Rb1 [HINT, HPRD; PMID 15949438, 18504436]; Runx1t1 [BioGRID, HINT, HPRD, Lit-BM-17, SPIKE; PMID 11090081, 10688654, 25241761, 16713569]; Rxra [HPRD, SPIKE; PMID 8622986, 16189514]; Sin3a [HINT, HPRD, Lit-BM-17; PMID 11719366, 9486654, 9627120, 9765306, 24821727]; Sin3b [HPRD, Lit-BM-17, SPIKE; PMID 9627120]; Smad3 [HPRD, SPIKE; PMID 15231748, 16189514]
- Binding partners, no direction known: Sp1 [HINT, HPRD, MPPI; PMID 9819401, 12004059]; Spop [HPRD, SPIKE; PMID 16189514]; Tab2 [InnateDB, Lit-BM-17; PMID 21988832]; Terf1 [HPRD, SPIKE; PMID 16169070]; Thnsl2 [HPRD, SPIKE; PMID 16169070]; Tollip [HPRD, SPIKE; PMID 16169070, 16713569]; Traf1 [HuRI, IntAct; PMID 27107012, 32296183]; Traf2 [HPRD, HuRI, IntAct, SPIKE; PMID 16189514, 25241761, 32296183, 16713569]; Trim27 [HPRD, IntAct, SPIKE; PMID 16189514, 27107012, 16713569]; Trim54 [HuRI, IntAct; PMID 25416956, 32296183]; Txnip [HPRD, SPIKE; PMID 12821938]; Ube2i [HINT, Lit-BM-17; PMID 14527952, 17498654]; Vta1 [HPRD, HuRI, IntAct, SPIKE; PMID 16189514, 32296183]; Wdr33 [HPRD, SPIKE; PMID 16169070]; Yju2b [HPRD, SPIKE; PMID 16169070]; [this gene product] [BioGRID, HINT, HPRD, HuRI, IntAct, Lit-BM-17; PMID 10537309, 8622986, 9770450, 11865059, 11929873, 26121690, 9294197, 25416956, 27107012, 32296183, 16024608]; Zbtb32 [HPRD, Lit-BM-17, SPIKE; PMID 10572087]; Znf24 [HPRD, SPIKE; PMID 16169070]

Target: Zbtb16
Identifier: Q3UQ17